Pathway: Carbapenem biosynthesis - Burkholderia territorii
KEGG pathway btei00332
Organism: Burkholderia territorii (Prokaryotes > Bacteria > Betaproteobacteria > Burkholderia)
Projected from a reference pathway through KEGG orthologs, so not all of it need apply to this organism.
Class: Metabolism > Biosynthesis of other secondary metabolites

[Reactions]
  L-Glutamate => L-Glutamyl 5-phosphate. ATP + L-Glutamate <=> ADP + L-Glutamyl 5-phosphate (R00239, EC 2.7.2.11). Catalysed by glutamate 5-kinase: WS51_13285.
  L-Glutamyl 5-phosphate => L-Glutamate 5-semialdehyde. L-Glutamate 5-semialdehyde + Orthophosphate + NADP+ <=> L-Glutamyl 5-phosphate + NADPH + H+ (R03313, EC 1.2.1.41). Catalysed by glutamate-5-semialdehyde dehydrogenase: WS51_13610.
